AGORA2 Paeniclostridium sordellii W2975: Glycerophospholipid metabolism (part 1 of 2)
Organism: Paeniclostridium sordellii W2975
151 reactions and 21 genes.
Reactions are grouped by the subsystem they have in other AGORA2 strains.

1. 14-methyl-hexa-decanoyl-ACP[acyl-carrier-protein] transferase, EC 2.3.1.180
   14-methyl-hexa-decanoyl-ACP + CoA ⇌ acyl carrier protein + fa12coa,Anteiso-C17:0 CoA Anteisoheptadecanoyl-CoA  (cytoplasm)
   Genes: Paeniclostridium_sordellii_W2975__.RAST.CDS.1960

2. 2-methylbutanoyl-CoA[acyl-carrier-protein] transferase, EC 2.3.1.180
   2-methylbutanoyl-CoA(4-) + acyl carrier protein ⇌ 2-methylbutanoyl-ACP,2-methylbutyryl-ACP + CoA  (cytoplasm)
   Genes: Paeniclostridium_sordellii_W2975__.RAST.CDS.1960

3. 12-methyl-tetra-decanoyl-ACP[acyl-carrier-protein] transferase, EC 2.3.1.180
   12-methyl-tetra-decanoyl-ACP + CoA ⇌ acyl carrier protein + fa4coa,Anteiso-C15:0 CoA Anteisopentadecanoyl-CoA  (cytoplasm)
   Genes: Paeniclostridium_sordellii_W2975__.RAST.CDS.1960

4. 2-methylpropionyl-CoA[acyl-carrier-protein] transferase, EC 2.3.1.180
   acyl carrier protein + isobutyryl-CoA(4-) ⇌ 2-methylpropionyl-ACP,isobutyryl-ACP + CoA  (cytoplasm)
   Genes: Paeniclostridium_sordellii_W2975__.RAST.CDS.1960

5. 14-methyl-pentadecanoyl-ACP[acyl-carrier-protein] transferase, EC 2.3.1.180
   14-methyl-pentadecanoyl-ACP + CoA ⇌ acyl carrier protein + fa6coa,Iso-C16:0 CoA Isohexadecanoyl-CoA  (cytoplasm)
   Genes: Paeniclostridium_sordellii_W2975__.RAST.CDS.1960

6. 15-methyl-hexa-decanoyl-ACP[acyl-carrier-protein] transferase, EC 2.3.1.180
   15-methyl-hexa-decanoyl-ACP + CoA ⇌ acyl carrier protein + fa11coa, Iso-C17:0 CoA Isoheptadecanoyl-CoA  (cytoplasm)
   Genes: Paeniclostridium_sordellii_W2975__.RAST.CDS.1960

7. 13-methyl-tetra-decanoyl-ACP[acyl-carrier-protein] transferase, EC 2.3.1.180
   13-methyl-tetra-decanoyl-ACP + CoA ⇌ acyl carrier protein + fa3coa,Iso-C15:0 CoA Isopentadecanoyl-CoA  (cytoplasm)
   Genes: Paeniclostridium_sordellii_W2975__.RAST.CDS.1960

8. 12-methyl-tridecanoyl-ACP[acyl-carrier-protein] transferase, EC 2.3.1.180
   12-methyl-tridecanoyl-ACP + CoA ⇌ acyl carrier protein + fa1coa,Iso-C14:0 CoA Isotetradecanoyl-CoA  (cytoplasm)
   Genes: Paeniclostridium_sordellii_W2975__.RAST.CDS.1960

9. 3-methylbutanoyl-CoA[acyl-carrier-protein] transferase, EC 2.3.1.180
   acyl carrier protein + Isovaleryl-CoA ⇌ 3-methylbutanoyl-ACP,isovaleryl-ACP + CoA  (cytoplasm)
   Genes: Paeniclostridium_sordellii_W2975__.RAST.CDS.1960

10. hexadecanoyl-ACP[acyl-carrier-protein] transferase, EC 2.3.1.180
   CoA + Palmitoyl-ACP (n-C16:0ACP) ⇌ acyl carrier protein + Palmitoyl-CoA (n-C16:0CoA)  (cytoplasm)
   Genes: Paeniclostridium_sordellii_W2975__.RAST.CDS.1960

11. stearyl-ACP[acyl-carrier-protein] transferase, EC 2.3.1.180
   CoA + Octadecanoyl-ACP (n-C18:0ACP) ⇌ acyl carrier protein + Stearoyl-CoA (n-C18:0CoA)  (cytoplasm)
   Genes: Paeniclostridium_sordellii_W2975__.RAST.CDS.1960

12. tetradecanoyl-ACP[acyl-carrier-protein] transferase, EC 2.3.1.180
   CoA + Myristoyl-ACP (n-C14:0ACP) ⇌ acyl carrier protein + Tetradecanoyl-CoA (n-C14:0CoA)  (cytoplasm)
   Genes: Paeniclostridium_sordellii_W2975__.RAST.CDS.1960

13. myristoyl-1-acylglycerol-3-phosphate O-acyltransferase, EC 2.3.1.51
   1-tetradecanoyl-sn-glycerol 3-phosphate + Tetradecanoyl-CoA (n-C14:0CoA) → CoA + 1,2-ditetradecanoyl-sn-glycerol 3-phosphate  (cytoplasm)
   Genes: Paeniclostridium_sordellii_W2975__.RAST.CDS.252 or Paeniclostridium_sordellii_W2975__.RAST.CDS.286

14. CDP-diacylglycerol synthetase (n-C14:0), EC 2.7.7.41
   CTP + H+ + 1,2-ditetradecanoyl-sn-glycerol 3-phosphate → CDP-1,2-ditetradecanoylglycerol + Diphosphate  (cytoplasm)
   Genes: Paeniclostridium_sordellii_W2975__.RAST.CDS.2613

15. Phosphatidylglycerol synthase (n-C14:0), EC 2.7.8.5
   CDP-1,2-ditetradecanoylglycerol + Glycerol 3-phosphate → CMP + H+ + Phosphatidylglycerophosphate (ditetradecanoyl, n-C14:0)  (cytoplasm)
   Genes: Paeniclostridium_sordellii_W2975__.RAST.CDS.1318 or Paeniclostridium_sordellii_W2975__.RAST.CDS.2626

16. stearoyl-1-acylglycerol-3-phosphate O-acyltransferase, EC 2.3.1.51
   1-octadecanoyl-sn-glycerol 3-phosphate + Stearoyl-CoA (n-C18:0CoA) → CoA + 1,2-dioctadecanoyl-sn-glycerol 3-phosphate  (cytoplasm)
   Genes: Paeniclostridium_sordellii_W2975__.RAST.CDS.286 or Paeniclostridium_sordellii_W2975__.RAST.CDS.252

17. CDP-diacylglycerol synthetase (n-C18:0), EC 2.7.7.41
   CTP + H+ + 1,2-dioctadecanoyl-sn-glycerol 3-phosphate → CDP-1,2-dioctadecanoylglycerol + Diphosphate  (cytoplasm)
   Genes: Paeniclostridium_sordellii_W2975__.RAST.CDS.2613

18. Phosphatidylglycerol synthase (n-C18:0), EC 2.7.8.5
   CDP-1,2-dioctadecanoylglycerol + Glycerol 3-phosphate → CMP + H+ + Phosphatidylglycerophosphate (dioctadecanoyl, n-C18:0)  (cytoplasm)
   Genes: Paeniclostridium_sordellii_W2975__.RAST.CDS.2626 or Paeniclostridium_sordellii_W2975__.RAST.CDS.1318

19. phosphatidylglycerol phosphate phosphatase (n-C18:0), EC 3.1.3.27
   H2O + Phosphatidylglycerophosphate (dioctadecanoyl, n-C18:0) → Phosphatidylglycerol (dioctadecanoyl, n-C18:0) + phosphate  (cytoplasm)

20. stearoyl-cardiolipin synthase, EC 2.7.8.-
   2 Phosphatidylglycerol (dioctadecanoyl, n-C18:0) ⇌ cardiolipin (tetraoctadecanoyl, n-C18:0) + Glycerol  (cytoplasm)
   Genes: Paeniclostridium_sordellii_W2975__.RAST.CDS.3130 or Paeniclostridium_sordellii_W2975__.RAST.CDS.2744

21. myristoyl-cardiolipin synthase, EC 2.7.8.-
   2 Phosphatidylglycerol (ditetradecanoyl, n-C14:0) ⇌ cardiolipin (tetratetradecanoyl, n-C14:0) + Glycerol  (cytoplasm)
   Genes: Paeniclostridium_sordellii_W2975__.RAST.CDS.2744 or Paeniclostridium_sordellii_W2975__.RAST.CDS.3130

22. palmitoyl-cardiolipin synthase, EC 2.7.8.-
   2 Phosphatidylglycerol (dihexadecanoyl, n-C16:0) ⇌ cardiolipin (tetrahexadecanoyl, n-C16:0) + Glycerol  (cytoplasm)
   Genes: Paeniclostridium_sordellii_W2975__.RAST.CDS.2744 or Paeniclostridium_sordellii_W2975__.RAST.CDS.3130

23. anteisopentadecanoyl-cardiolipin synthase, EC 2.7.8.-
   2 Phosphatidylglycerol (12-methyl-tetradecanoyl, anteiso-C15) ⇌ cardiolipin (12-methyl-tetradecanoyl, anteiso-C15) + Glycerol  (cytoplasm)
   Genes: Paeniclostridium_sordellii_W2975__.RAST.CDS.2744 or Paeniclostridium_sordellii_W2975__.RAST.CDS.3130

24. anteisoheptadecanoyl-cardiolipin synthase, EC 2.7.8.-
   2 Phosphatidylglycerol (14-methyl-hexadecanoyl, anteiso-C17) ⇌ cardiolipin (14-methyl-hexadecanoyl, anteiso-C17) + Glycerol  (cytoplasm)
   Genes: Paeniclostridium_sordellii_W2975__.RAST.CDS.3130 or Paeniclostridium_sordellii_W2975__.RAST.CDS.2744

25. isotetradecanoyl-cardiolipin synthase, EC 2.7.8.-
   2 Phosphatidylglycerol (12-methyltridecanoyl, iso-C14) ⇌ cardiolipin (12-methyl-tridecanoyl, iso-C14) + Glycerol  (cytoplasm)
   Genes: Paeniclostridium_sordellii_W2975__.RAST.CDS.3130 or Paeniclostridium_sordellii_W2975__.RAST.CDS.2744

26. isopentadecanoyl-cardiolipin synthase, EC 2.7.8.-
   2 Phosphatidylglycerol (13-methyltetradecanoyl, iso-C15) ⇌ cardiolipin (13-methyl-tetradecanoyl, iso-C15) + Glycerol  (cytoplasm)
   Genes: Paeniclostridium_sordellii_W2975__.RAST.CDS.2744 or Paeniclostridium_sordellii_W2975__.RAST.CDS.3130

27. isohexadecanoyl-cardiolipin synthase, EC 2.7.8.-
   2 Phosphatidylglycerol (14-methylpentadecanoyl, iso-C16) ⇌ cardiolipin (14-methyl-pentadecanoyl, iso-C16) + Glycerol  (cytoplasm)
   Genes: Paeniclostridium_sordellii_W2975__.RAST.CDS.2744 or Paeniclostridium_sordellii_W2975__.RAST.CDS.3130

28. isoheptadecanoyl-cardiolipin synthase, EC 2.7.8.-
   2 Phosphatidylglycerol (15-methyl-hexadecanoyl, iso-C17) ⇌ cardiolipin (15-methyl-hexadecanoyl, iso-C17) + Glycerol  (cytoplasm)
   Genes: Paeniclostridium_sordellii_W2975__.RAST.CDS.2744 or Paeniclostridium_sordellii_W2975__.RAST.CDS.3130

29. Glycerol dehydrogenase, EC 1.1.1.6
   Glycerol + NAD+ → glycerone + H+ + NADH  (cytoplasm)
   Genes: Paeniclostridium_sordellii_W2975__.RAST.CDS.2904

30. dihydroxyacetone kinase, EC 2.7.1.29
   ATP + glycerone → ADP + Dihydroxyacetone phosphate + H+  (cytoplasm)
   Genes: Paeniclostridium_sordellii_W2975__.RAST.CDS.2905

31. Glycerol-3-Phosphate Dehydrogenase (NAD), EC 1.1.1.94
   Glycerol 3-phosphate + NAD+ ⇌ Dihydroxyacetone phosphate + H+ + NADH  (cytoplasm)
   Genes: Paeniclostridium_sordellii_W2975__.RAST.CDS.2015 or Paeniclostridium_sordellii_W2975__.RAST.CDS.1342

32. Glycerol Kinase, EC 2.7.1.30
   ATP + Glycerol → ADP + Glycerol 3-phosphate + H+  (cytoplasm)
   Genes: Paeniclostridium_sordellii_W2975__.RAST.CDS.2648 or Paeniclostridium_sordellii_W2975__.RAST.CDS.1087

33. glycerol-3-phosphate acyltransferase (C12:0), EC 2.3.1.15
   Dodecanoyl-ACP (n-C12:0ACP) + Glycerol 3-phosphate → 1-acyl-sn-glycerol 3-phosphate(2-) + acyl carrier protein  (cytoplasm)
   Genes: Paeniclostridium_sordellii_W2975__.RAST.CDS.2016 and Paeniclostridium_sordellii_W2975__.RAST.CDS.1963

34. 1-tetradecanoyl-sn-glycerol 3-phosphate O-acyltransferase (n-C12:0), EC 2.3.1.51
   1-acyl-sn-glycerol 3-phosphate(2-) + Dodecanoyl-ACP (n-C12:0ACP) → acyl carrier protein + 1,2-didodecanoyl-sn-glycerol 3-phosphate  (cytoplasm)
   Genes: Paeniclostridium_sordellii_W2975__.RAST.CDS.252 or Paeniclostridium_sordellii_W2975__.RAST.CDS.286

35. CDP-diacylglycerol synthetase (n-C12:0), EC 2.7.7.41
   CTP + H+ + 1,2-didodecanoyl-sn-glycerol 3-phosphate → CDP-1,2-didodecanoylglycerol + Diphosphate  (cytoplasm)
   Genes: Paeniclostridium_sordellii_W2975__.RAST.CDS.2613

36. Phosphatidylglycerol synthase (n-C12:0), EC 2.7.8.5
   CDP-1,2-didodecanoylglycerol + Glycerol 3-phosphate → CMP + H+ + Phosphatidylglycerophosphate (didodecanoyl, n-C12:0)  (cytoplasm)
   Genes: Paeniclostridium_sordellii_W2975__.RAST.CDS.1318 or Paeniclostridium_sordellii_W2975__.RAST.CDS.2626

37. Lysophospholipase L1 (2-acylglycerophosphotidate, n-C12:0), EC 3.1.1.5
   1-acyl-sn-glycerol 3-phosphate(2-) + H2O → laurate + Glycerol 3-phosphate + H+  (cytoplasm)
   Genes: Paeniclostridium_sordellii_W2975__.RAST.CDS.2216

38. glycerol-3-phosphate acyltransferase (C14:0), EC 2.3.1.15
   Glycerol 3-phosphate + Myristoyl-ACP (n-C14:0ACP) → 1-tetradecanoyl-sn-glycerol 3-phosphate + acyl carrier protein  (cytoplasm)
   Genes: Paeniclostridium_sordellii_W2975__.RAST.CDS.1963 and Paeniclostridium_sordellii_W2975__.RAST.CDS.2016

39. 1-tetradecanoyl-sn-glycerol 3-phosphate O-acyltransferase (n-C14:0), EC 2.3.1.51
   1-tetradecanoyl-sn-glycerol 3-phosphate + Myristoyl-ACP (n-C14:0ACP) → acyl carrier protein + 1,2-ditetradecanoyl-sn-glycerol 3-phosphate  (cytoplasm)
   Genes: Paeniclostridium_sordellii_W2975__.RAST.CDS.252 or Paeniclostridium_sordellii_W2975__.RAST.CDS.286

40. Lysophospholipase L1 (2-acylglycerophosphotidate, n-C14:0), EC 3.1.1.5
   1-tetradecanoyl-sn-glycerol 3-phosphate + H2O → Glycerol 3-phosphate + H+ + tetradecanoate (n-C14:0)  (cytoplasm)
   Genes: Paeniclostridium_sordellii_W2975__.RAST.CDS.2216

41. glycerol-3-phosphate acyltransferase (C14:1), EC 2.3.1.15
   Glycerol 3-phosphate + cis-tetradec-7-enoyl-[acyl-carrier protein] (n-C14:1) → 1-tetradec-7-enoyl-sn-glycerol 3-phosphate + acyl carrier protein  (cytoplasm)
   Genes: Paeniclostridium_sordellii_W2975__.RAST.CDS.2016 and Paeniclostridium_sordellii_W2975__.RAST.CDS.1963

42. 1-tetradec-7-enoyl-sn-glycerol 3-phosphate O-acyltransferase (n-C14:1), EC 2.3.1.51
   1-tetradec-7-enoyl-sn-glycerol 3-phosphate + cis-tetradec-7-enoyl-[acyl-carrier protein] (n-C14:1) → acyl carrier protein + 1,2-ditetradec-7-enoyl-sn-glycerol 3-phosphate  (cytoplasm)
   Genes: Paeniclostridium_sordellii_W2975__.RAST.CDS.252 or Paeniclostridium_sordellii_W2975__.RAST.CDS.286

43. CDP-diacylglycerol synthetase (n-C14:1), EC 2.7.7.41
   CTP + H+ + 1,2-ditetradec-7-enoyl-sn-glycerol 3-phosphate → CDP-1,2-ditetradec-7-enoylglycerol + Diphosphate  (cytoplasm)
   Genes: Paeniclostridium_sordellii_W2975__.RAST.CDS.2613

44. Phosphatidylglycerol synthase (n-C14:1), EC 2.7.8.5
   CDP-1,2-ditetradec-7-enoylglycerol + Glycerol 3-phosphate → CMP + H+ + Phosphatidylglycerophosphate (ditetradec-7-enoyl, n-C14:1)  (cytoplasm)
   Genes: Paeniclostridium_sordellii_W2975__.RAST.CDS.1318 or Paeniclostridium_sordellii_W2975__.RAST.CDS.2626

45. Lysophospholipase L1 (2-acylglycerophosphotidate, n-C14:1), EC 3.1.1.5
   1-tetradec-7-enoyl-sn-glycerol 3-phosphate + H2O → Glycerol 3-phosphate + H+ + tetradecenoate (n-C14:1)  (cytoplasm)
   Genes: Paeniclostridium_sordellii_W2975__.RAST.CDS.2216

46. glycerol-3-phosphate acyltransferase (C16:0), EC 2.3.1.15
   Glycerol 3-phosphate + Palmitoyl-ACP (n-C16:0ACP) → 1-hexadecanoyl-sn-glycerol 3-phosphate + acyl carrier protein  (cytoplasm)
   Genes: Paeniclostridium_sordellii_W2975__.RAST.CDS.1963 and Paeniclostridium_sordellii_W2975__.RAST.CDS.2016

47. palmitoyl-1-acylglycerol-3-phosphate O-acyltransferase, EC 2.3.1.51
   1-hexadecanoyl-sn-glycerol 3-phosphate + Palmitoyl-CoA (n-C16:0CoA) → CoA + 1,2-dihexadecanoyl-sn-glycerol 3-phosphate  (cytoplasm)
   Genes: Paeniclostridium_sordellii_W2975__.RAST.CDS.286 or Paeniclostridium_sordellii_W2975__.RAST.CDS.252

48. CDP-diacylglycerol synthetase (n-C16:0), EC 2.7.7.41
   CTP + H+ + 1,2-dihexadecanoyl-sn-glycerol 3-phosphate → CDP-1,2-dihexadecanoylglycerol + Diphosphate  (cytoplasm)
   Genes: Paeniclostridium_sordellii_W2975__.RAST.CDS.2613

49. Phosphatidylglycerol synthase (n-C16:0), EC 2.7.8.5
   CDP-1,2-dihexadecanoylglycerol + Glycerol 3-phosphate → CMP + H+ + Phosphatidylglycerophosphate (dihexadecanoyl, n-C16:0)  (cytoplasm)
   Genes: Paeniclostridium_sordellii_W2975__.RAST.CDS.1318 or Paeniclostridium_sordellii_W2975__.RAST.CDS.2626

50. 1-hexadecanoyl-sn-glycerol 3-phosphate O-acyltransferase (n-C16:0), EC 2.3.1.51
   1-hexadecanoyl-sn-glycerol 3-phosphate + Palmitoyl-ACP (n-C16:0ACP) → acyl carrier protein + 1,2-dihexadecanoyl-sn-glycerol 3-phosphate  (cytoplasm)
   Genes: Paeniclostridium_sordellii_W2975__.RAST.CDS.252 or Paeniclostridium_sordellii_W2975__.RAST.CDS.286

51. Lysophospholipase L1 (2-acylglycerophosphotidate, n-C16:0), EC 3.1.1.5
   1-hexadecanoyl-sn-glycerol 3-phosphate + H2O → Glycerol 3-phosphate + H+ + Hexadecanoate (n-C16:0)  (cytoplasm)
   Genes: Paeniclostridium_sordellii_W2975__.RAST.CDS.2216

52. glycerol-3-phosphate acyltransferase (C16:1), EC 2.3.1.15
   Glycerol 3-phosphate + cis-hexadec-9-enoyl-[acyl-carrier protein] (n-C16:1) → 1-hexadec-9-enoyl-sn-glycerol 3-phosphate + acyl carrier protein  (cytoplasm)
   Genes: Paeniclostridium_sordellii_W2975__.RAST.CDS.2016 and Paeniclostridium_sordellii_W2975__.RAST.CDS.1963

53. 1-hexadec-7-enoyl-sn-glycerol 3-phosphate O-acyltransferase (n-C16:1), EC 2.3.1.51
   1-hexadec-9-enoyl-sn-glycerol 3-phosphate + cis-hexadec-9-enoyl-[acyl-carrier protein] (n-C16:1) → acyl carrier protein + 1,2-dihexadec-9-enoyl-sn-glycerol 3-phosphate  (cytoplasm)
   Genes: Paeniclostridium_sordellii_W2975__.RAST.CDS.252 or Paeniclostridium_sordellii_W2975__.RAST.CDS.286

54. CDP-diacylglycerol synthetase (n-C16:1), EC 2.7.7.41
   CTP + H+ + 1,2-dihexadec-9-enoyl-sn-glycerol 3-phosphate → CDP-1,2-dihexadec-9-enoylglycerol + Diphosphate  (cytoplasm)
   Genes: Paeniclostridium_sordellii_W2975__.RAST.CDS.2613

55. Phosphatidylglycerol synthase (n-C16:1), EC 2.7.8.5
   CDP-1,2-dihexadec-9-enoylglycerol + Glycerol 3-phosphate → CMP + H+ + Phosphatidylglycerophosphate (dihexadec-9-enoyl, n-C16:1)  (cytoplasm)
   Genes: Paeniclostridium_sordellii_W2975__.RAST.CDS.2626 or Paeniclostridium_sordellii_W2975__.RAST.CDS.1318

56. Lysophospholipase L1 (2-acylglycerophosphotidate, n-C16:1), EC 3.1.1.5
   1-hexadec-9-enoyl-sn-glycerol 3-phosphate + H2O → Glycerol 3-phosphate + H+ + Hexadecenoate (n-C16:1)  (cytoplasm)
   Genes: Paeniclostridium_sordellii_W2975__.RAST.CDS.2216

57. glycerol-3-phosphate acyltransferase (C18:0), EC 2.3.1.15
   Glycerol 3-phosphate + Octadecanoyl-ACP (n-C18:0ACP) → 1-octadecanoyl-sn-glycerol 3-phosphate + acyl carrier protein  (cytoplasm)
   Genes: Paeniclostridium_sordellii_W2975__.RAST.CDS.2016 and Paeniclostridium_sordellii_W2975__.RAST.CDS.1963

58. 1-octadecanoyl-sn-glycerol 3-phosphate O-acyltransferase (n-C18:0), EC 2.3.1.51
   1-octadecanoyl-sn-glycerol 3-phosphate + Octadecanoyl-ACP (n-C18:0ACP) → acyl carrier protein + 1,2-dioctadecanoyl-sn-glycerol 3-phosphate  (cytoplasm)
   Genes: Paeniclostridium_sordellii_W2975__.RAST.CDS.286 or Paeniclostridium_sordellii_W2975__.RAST.CDS.252

59. Lysophospholipase L1 (2-acylglycerophosphotidate, n-C18:0), EC 3.1.1.5
   1-octadecanoyl-sn-glycerol 3-phosphate + H2O → Glycerol 3-phosphate + H+ + octadecanoate (n-C18:0)  (cytoplasm)
   Genes: Paeniclostridium_sordellii_W2975__.RAST.CDS.2216

60. glycerol-3-phosphate acyltransferase (C18:1), EC 2.3.1.15
   Glycerol 3-phosphate + cis-octadec-11-enoyl-[acyl-carrier protein] (n-C18:1) → 1-octadec-11-enoyl-sn-glycerol 3-phosphate + acyl carrier protein  (cytoplasm)
   Genes: Paeniclostridium_sordellii_W2975__.RAST.CDS.1963 and Paeniclostridium_sordellii_W2975__.RAST.CDS.2016

61. 1-octadec-7-enoyl-sn-glycerol 3-phosphate O-acyltransferase (n-C18:1), EC 2.3.1.51
   1-octadec-11-enoyl-sn-glycerol 3-phosphate + cis-octadec-11-enoyl-[acyl-carrier protein] (n-C18:1) → acyl carrier protein + 1,2-dioctadec-11-enoyl-sn-glycerol 3-phosphate  (cytoplasm)
   Genes: Paeniclostridium_sordellii_W2975__.RAST.CDS.286 or Paeniclostridium_sordellii_W2975__.RAST.CDS.252

62. CDP-diacylglycerol synthetase (n-C18:1), EC 2.7.7.41
   CTP + H+ + 1,2-dioctadec-11-enoyl-sn-glycerol 3-phosphate → CDP-1,2-dioctadec-11-enoylglycerol + Diphosphate  (cytoplasm)
   Genes: Paeniclostridium_sordellii_W2975__.RAST.CDS.2613

63. Phosphatidylglycerol synthase (n-C18:1), EC 2.7.8.5
   CDP-1,2-dioctadec-11-enoylglycerol + Glycerol 3-phosphate → CMP + H+ + Phosphatidylglycerophosphate (dioctadec-11-enoyl, n-C18:1)  (cytoplasm)
   Genes: Paeniclostridium_sordellii_W2975__.RAST.CDS.1318 or Paeniclostridium_sordellii_W2975__.RAST.CDS.2626

64. Lysophospholipase L1 (2-acylglycerophosphotidate, n-C18:1), EC 3.1.1.5
   1-octadec-11-enoyl-sn-glycerol 3-phosphate + H2O → Glycerol 3-phosphate + H+ + octadecenoate (n-C18:1)  (cytoplasm)
   Genes: Paeniclostridium_sordellii_W2975__.RAST.CDS.2216

65. anteisopentadecanoyl-glycerol-3-phosphate O-acyltransferase, EC 2.3.1.15
   fa4coa,Anteiso-C15:0 CoA Anteisopentadecanoyl-CoA + Glycerol 3-phosphate + H+ → 1-anteisopentadecanoyl-sn-glycerol 3-phosphate (12-methyl-tetradecanoyl, anteiso-C15) + CoA  (cytoplasm)
   Genes: Paeniclostridium_sordellii_W2975__.RAST.CDS.2016 and Paeniclostridium_sordellii_W2975__.RAST.CDS.1963

66. anteisopentadecanoyl-1-acylglycerol-3-phosphate O-acyltransferase, EC 2.3.1.51
   1-anteisopentadecanoyl-sn-glycerol 3-phosphate (12-methyl-tetradecanoyl, anteiso-C15) + fa4coa,Anteiso-C15:0 CoA Anteisopentadecanoyl-CoA → CoA + H+ + 1,2-dianteisopentadecanoyl-sn-glycerol 3-phosphate (12-methyl-tetradecanoyl, anteiso-C15)  (cytoplasm)
   Genes: Paeniclostridium_sordellii_W2975__.RAST.CDS.252 or Paeniclostridium_sordellii_W2975__.RAST.CDS.286

67. anteisopentadecanoyl-phosphatidate cytidylyltransferase, EC 2.7.7.41
   CTP + H+ + 1,2-dianteisopentadecanoyl-sn-glycerol 3-phosphate (12-methyl-tetradecanoyl, anteiso-C15) → CDP-1,2-dianteisopentadecanoylglycerol (12-methyl-tetradecanoyl, anteiso-C15) + Diphosphate  (cytoplasm)
   Genes: Paeniclostridium_sordellii_W2975__.RAST.CDS.2613

68. anteisopentadecanoyl-CDPdiacylglycerolsn-glycerol-3-phosphate 3-phosphatidyltransferase, EC 2.7.8.5
   CDP-1,2-dianteisopentadecanoylglycerol (12-methyl-tetradecanoyl, anteiso-C15) + Glycerol 3-phosphate → CMP + H+ + Phosphatidylglycerophosphate (12-methyl-tetradecanoyl, anteiso-C15)  (cytoplasm)
   Genes: Paeniclostridium_sordellii_W2975__.RAST.CDS.2626 or Paeniclostridium_sordellii_W2975__.RAST.CDS.1318

69. anteisoheptadecanoyl-glycerol-3-phosphate O-acyltransferase, EC 2.3.1.15
   fa12coa,Anteiso-C17:0 CoA Anteisoheptadecanoyl-CoA + Glycerol 3-phosphate → 1-anteisoheptadecanoyl-sn-glycerol 3-phosphate (14-methyl-hexadecanoyl, anteiso-C17) + CoA  (cytoplasm)
   Genes: Paeniclostridium_sordellii_W2975__.RAST.CDS.1963 and Paeniclostridium_sordellii_W2975__.RAST.CDS.2016

70. anteisoheptadecanoyl-1-acylglycerol-3-phosphate O-acyltransferase, EC 2.3.1.51
   1-anteisoheptadecanoyl-sn-glycerol 3-phosphate (14-methyl-hexadecanoyl, anteiso-C17) + fa12coa,Anteiso-C17:0 CoA Anteisoheptadecanoyl-CoA → CoA + 1,2-dianteisoheptadecanoyl-sn-glycerol 3-phosphate (14-methyl-hexadecanoyl, anteiso-C17)  (cytoplasm)
   Genes: Paeniclostridium_sordellii_W2975__.RAST.CDS.252 or Paeniclostridium_sordellii_W2975__.RAST.CDS.286

71. anteisoheptadecanoyl-phosphatidate cytidylyltransferase, EC 2.7.7.41
   CTP + H+ + 1,2-dianteisoheptadecanoyl-sn-glycerol 3-phosphate (14-methyl-hexadecanoyl, anteiso-C17) → CDP-1,2-dianteisoheptadecanoylglycerol (14-methyl-hexadecanoyl, anteiso-C17) + Diphosphate  (cytoplasm)
   Genes: Paeniclostridium_sordellii_W2975__.RAST.CDS.2613

72. anteisoheptadecanoyl-CDPdiacylglycerolsn-glycerol-3-phosphate 3-phosphatidyltransferase, EC 2.7.8.5
   CDP-1,2-dianteisoheptadecanoylglycerol (14-methyl-hexadecanoyl, anteiso-C17) + Glycerol 3-phosphate → CMP + H+ + Phosphatidylglycerophosphate (14-methyl-hexadecanoyl, anteiso-C17)  (cytoplasm)
   Genes: Paeniclostridium_sordellii_W2975__.RAST.CDS.2626 or Paeniclostridium_sordellii_W2975__.RAST.CDS.1318

73. anteisoheptadecanoyl-Phosphatidylglycerophosphate phosphohydrolase, EC 3.1.3.27
   H2O + Phosphatidylglycerophosphate (14-methyl-hexadecanoyl, anteiso-C17) → Phosphatidylglycerol (14-methyl-hexadecanoyl, anteiso-C17) + phosphate  (cytoplasm)

74. anteisoheptadecanoyl-CDPdiacylglycerol-serine O-phosphatidyltransferase, EC 2.7.8.8
   CDP-1,2-dianteisoheptadecanoylglycerol (14-methyl-hexadecanoyl, anteiso-C17) + L-serine → CMP + H+ + Phosphatidylserine (14-methyl-hexadecanoyl, anteiso-C17)  (cytoplasm)